UMP biosynthesis via salvage pathway in Algoriphagus alkaliphilus

Class: Pyrimidine metabolism. Proteins placed by automatic annotation (unreviewed entries).

Other members. Genes: SAMN03080617_02475 (A0A1G5YER8)
